One subsystem of AGORA2 Pseudomonas mendocina EGD AQ5, a genome-scale metabolic model of Pseudomonas mendocina EGD AQ5, version 2.01: 280 reactions (part 1 of 2).
Reactions are grouped by the subsystem they have in other AGORA2 strains.

reaction | equation | compartment | EC | gene rule | PMID
meso-2,6-Diaminoheptanedioate diffusion extracellular to periplasm | meso-2,6-Diaminoheptanedioate [extracellular] ⇌ meso-2,6-Diaminoheptanedioate [periplasm] | several | - | - | -
meso-2,6-Diaminoheptanedioate transport via proton symport, reversible, periplasmatic | meso-2,6-Diaminoheptanedioate [periplasm] + H+ [periplasm] ⇌ meso-2,6-Diaminoheptanedioate [cytoplasm] + H+ [cytoplasm] | several | - | - | -
2-Hydroxyphenylacetate diffusion extracellular to periplasm | 2-Hydroxyphenylacetate [extracellular] ⇌ 2-Hydroxyphenylacetate [periplasm] | several | - | - | -
2-Hydroxyphenylacetate transport in via proton symport reversible, periplasmatic | 2-Hydroxyphenylacetate [periplasm] + H+ [periplasm] ⇌ 2-Hydroxyphenylacetate [cytoplasm] + H+ [cytoplasm] | several | - | - | -
acetoacetate diffusion extracellular to periplasm | Acetoacetate [extracellular] ⇌ Acetoacetate [periplasm] | several | - | - | -
Acetoacetate Transport via Proton Symport, periplasmatic | Acetoacetate [periplasm] + H+ [periplasm] ⇌ Acetoacetate [cytoplasm] + H+ [cytoplasm] | several | - | - | -
N-acetyl-D-glucosamine diffusion extracellular to periplasm | N-acetyl-D-glucosamine [extracellular] ⇌ N-acetyl-D-glucosamine [periplasm] | several | - | - | -
N-Acetyl-D-glucosamine transport via PEP:Pyr PTS, periplasmatic | N-acetyl-D-glucosamine [periplasm] + Phosphoenolpyruvate [cytoplasm] → N-acetyl-D-glucosamine 6-phosphate(2-) [cytoplasm] + Pyruvate [cytoplasm] | several | - | - | -
acetate diffusion extracellular to periplasm | Acetate [extracellular] ⇌ Acetate [periplasm] | several | - | - | -
acetate transporter, periplasmatic | Acetate [periplasm] ⇌ Acetate [cytoplasm] | several | - | - | -
Adenosylcobalamin diffusion extracellular to periplasm | Adenosylcobalamin [extracellular] ⇌ Adenosylcobalamin [periplasm] | several | - | - | -
Adenosylcobalamin transport via ABC system, periplasmatic | Adenosylcobalamin [periplasm] + ATP [cytoplasm] + H2O [cytoplasm] → Adenosylcobalamin [cytoplasm] + ADP [cytoplasm] + H+ [cytoplasm] + phosphate [cytoplasm] | several | - | - | -
L-alanyl-L-aspartate diffusion extracellular to periplasm | L-alanyl-L-aspartate [extracellular] ⇌ L-alanyl-L-aspartate [periplasm] | several | - | - | -
L-alanyl-L-aspartate transport via ABC system, periplasmatic | L-alanyl-L-aspartate [periplasm] + ATP [cytoplasm] + H2O [cytoplasm] → ADP [cytoplasm] + L-alanyl-L-aspartate [cytoplasm] + H+ [cytoplasm] + phosphate [cytoplasm] | several | - | - | -
L-alanyl-L-glutamine diffusion extracellular to periplasm | L-alanyl-L-glutamine [extracellular] ⇌ L-alanyl-L-glutamine [periplasm] | several | - | - | -
L-alanyl-L-glutamine transport via ABC system, periplasmatic | L-alanyl-L-glutamine [periplasm] + ATP [cytoplasm] + H2O [cytoplasm] → ADP [cytoplasm] + L-alanyl-L-glutamine [cytoplasm] + H+ [cytoplasm] + phosphate [cytoplasm] | several | - | - | -
L-alanyl-L-glutamate diffusion extracellular to periplasm | L-alanyl-L-glutamate [extracellular] ⇌ L-alanyl-L-glutamate [periplasm] | several | - | - | -
L-alanyl-L-glutamate transport via ABC system, periplasmatic | L-alanyl-L-glutamate [periplasm] + ATP [cytoplasm] + H2O [cytoplasm] → ADP [cytoplasm] + L-alanyl-L-glutamate [cytoplasm] + H+ [cytoplasm] + phosphate [cytoplasm] | several | - | - | -
L-alanylglycine diffusion extracellular to periplasm | L-alanylglycine [extracellular] ⇌ L-alanylglycine [periplasm] | several | - | - | -
L-alanylglycine transport via ABC system, periplasmatic | L-alanylglycine [periplasm] + ATP [cytoplasm] + H2O [cytoplasm] → ADP [cytoplasm] + L-alanylglycine [cytoplasm] + H+ [cytoplasm] + phosphate [cytoplasm] | several | - | - | -
L-alanyl-L-histidine diffusion extracellular to periplasm | L-alanyl-L-histidine [extracellular] ⇌ L-alanyl-L-histidine [periplasm] | several | - | - | -
L-alanyl-L-histidine transport via ABC system, periplasmatic | L-alanyl-L-histidine [periplasm] + ATP [cytoplasm] + H2O [cytoplasm] → ADP [cytoplasm] + L-alanyl-L-histidine [cytoplasm] + H+ [cytoplasm] + phosphate [cytoplasm] | several | - | - | -
L-alanyl-L-leucine diffusion extracellular to periplasm | L-alanyl-L-leucine [extracellular] ⇌ L-alanyl-L-leucine [periplasm] | several | - | - | -
L-alanyl-L-leucine transport via ABC system, periplasmatic | L-alanyl-L-leucine [periplasm] + ATP [cytoplasm] + H2O [cytoplasm] → ADP [cytoplasm] + L-alanyl-L-leucine [cytoplasm] + H+ [cytoplasm] + phosphate [cytoplasm] | several | - | - | -
L-alanyl-L-threonine diffusion extracellular to periplasm | L-alanyl-L-threonine [extracellular] ⇌ L-alanyl-L-threonine [periplasm] | several | - | - | -
L-alanyl-L-threonine transport via ABC system, periplasmatic | L-alanyl-L-threonine [periplasm] + ATP [cytoplasm] + H2O [cytoplasm] → ADP [cytoplasm] + L-alanyl-L-threonine [cytoplasm] + H+ [cytoplasm] + phosphate [cytoplasm] | several | - | - | -
L-alanine diffusion extracellular to periplasm | L-alanine [extracellular] ⇌ L-alanine [periplasm] | several | - | - | -
Alanine-Sodium symporter, periplasmatic | L-alanine [periplasm] + Sodium [periplasm] ⇌ L-alanine [cytoplasm] + Sodium [cytoplasm] | several | - | - | -
L-arabinose diffusion extracellular to periplasm | L-arabinose [extracellular] ⇌ L-arabinose [periplasm] | several | - | - | -
L-arabinose transport via ABC system, periplasmatic | L-arabinose [periplasm] + ATP [cytoplasm] + H2O [cytoplasm] → ADP [cytoplasm] + L-arabinose [cytoplasm] + H+ [cytoplasm] + phosphate [cytoplasm] | several | 3.6.3.17 | - | -
Arbutin diffusion extracellular to periplasm | Arbutin [extracellular] ⇌ Arbutin [periplasm] | several | - | - | -
arbutin transport via PEP:Pyr PTS, periplasmatic | Arbutin [periplasm] + Phosphoenolpyruvate [cytoplasm] → Arbutin 6-phosphate [cytoplasm] + Pyruvate [cytoplasm] | several | - | - | -
L-arginine diffusion extracellular to periplasm | L-arginine [extracellular] ⇌ L-arginine [periplasm] | several | - | - | -
L-arginine transport via ABC system, periplasmatic | L-arginine [periplasm] + ATP [cytoplasm] + H2O [cytoplasm] → ADP [cytoplasm] + L-arginine [cytoplasm] + H+ [cytoplasm] + phosphate [cytoplasm] | several | 3.6.3.21 | - | -
Y+Lat2 Utilized Transport, periplasmatic | L-arginine [periplasm] + Ornithine [cytoplasm] ⇌ L-arginine [cytoplasm] + Ornithine [periplasm] | several | - | - | -
Ornithine diffusion extracellular to periplasm | Ornithine [extracellular] ⇌ Ornithine [periplasm] | several | - | - | -
arsenite diffusion extracellular to periplasm | arsenite [extracellular] ⇌ arsenite [periplasm] | several | - | - | -
arsenite transport via diffusion, periplasmatic | arsenite [periplasm] ⇌ arsenite [cytoplasm] | several | - | - | -
arsenate diffusion extracellular to periplasm | arsenate [extracellular] ⇌ arsenate [periplasm] | several | - | - | -
Arsenate transport via permease, periplasmatic | arsenate [periplasm] ⇌ arsenate [cytoplasm] | several | - | - | -
L-aspartate diffusion extracellular to periplasm | L-aspartate [extracellular] ⇌ L-aspartate [periplasm] | several | - | - | -
L-aspartate transport via ABC system, periplasmatic | L-aspartate [periplasm] + ATP [cytoplasm] + H2O [cytoplasm] → ADP [cytoplasm] + L-aspartate [cytoplasm] + H+ [cytoplasm] + phosphate [cytoplasm] | several | 3.6.3.21 | - | -
(R)-3-hydroxybutyrate diffusion extracellular to periplasm | (R)-3-hydroxybutyrate [extracellular] ⇌ (R)-3-hydroxybutyrate [periplasm] | several | - | - | -
Transport of (R)-3-hydroxybutanoate [extraorganism-cytosol](passive), periplasmatic | (R)-3-hydroxybutyrate [periplasm] ⇌ (R)-3-hydroxybutyrate [cytoplasm] | several | - | - | -
butanesulfonate diffusion extracellular to periplasm | butanesulfonate [extracellular] ⇌ butanesulfonate [periplasm] | several | - | - | -
butanesulfonate transport via ABC system, periplasmatic | ATP [cytoplasm] + butanesulfonate [periplasm] + H2O [cytoplasm] → ADP [cytoplasm] + butanesulfonate [cytoplasm] + H+ [cytoplasm] + phosphate [cytoplasm] | several | - | - | -
butyrate diffusion extracellular to periplasm | Butyrate [extracellular] ⇌ Butyrate [periplasm] | several | - | - | -
Butyrate Transport via Proton Symport, Reversible, periplasmatic | Butyrate [periplasm] + H+ [periplasm] ⇌ Butyrate [cytoplasm] + H+ [cytoplasm] | several | - | - | -
Benzamide transport via proton symport, periplasm | Benzamide [periplasm] + H+ [periplasm] ⇌ Benzamide [cytoplasm] + H+ [cytoplasm] | several | - | - | -
beta-glucuronidase reaction product export Benzoate, periplasmatic | benzoate [cytoplasm] → benzoate [periplasm] | several | - | - | -
benzoate diffusion extracellular to periplasm | benzoate [extracellular] ⇌ benzoate [periplasm] | several | - | - | -
calcium(2+) diffusion extracellular to periplasm | calcium(2+) [extracellular] ⇌ calcium(2+) [periplasm] | several | 3.6.3.8 | - | -
Calcium transport via proton antiport, irreversible, periplasmatic | calcium(2+) [periplasm] + H+ [cytoplasm] → calcium(2+) [cytoplasm] + H+ [periplasm] | several | - | - | -
Cob(I)alamin diffusion extracellular to periplasm | Cob(I)alamin [extracellular] ⇌ Cob(I)alamin [periplasm] | several | - | - | -
Cob(1)alamin transport via ABC system, periplasmatic | ATP [cytoplasm] + Cob(I)alamin [periplasm] + H2O [cytoplasm] → ADP [cytoplasm] + Cob(I)alamin [cytoplasm] + H+ [cytoplasm] + phosphate [cytoplasm] | several | 3.6.3.33 | - | -
Cob(II)alamin diffusion extracellular to periplasm | Cob(II)alamin [extracellular] ⇌ Cob(II)alamin [periplasm] | several | - | - | -
Cob(II)alamin transport via ABC system, periplasmatic | ATP [cytoplasm] + Cob(II)alamin [periplasm] + H2O [cytoplasm] → ADP [cytoplasm] + Cob(II)alamin [cytoplasm] + H+ [cytoplasm] + phosphate [cytoplasm] | several | - | - | -
cadmium transport out via ABC system, periplasmatic | ATP [cytoplasm] + Cadmium [cytoplasm] + H2O [cytoplasm] → ADP [cytoplasm] + Cadmium [periplasm] + H+ [cytoplasm] + phosphate [cytoplasm] | several | - | - | -
Cadmium diffusion extracellular to periplasm | Cadmium [extracellular] ⇌ Cadmium [periplasm] | several | - | - | -
L-cysteinylglycine diffusion extracellular to periplasm | L-cysteinylglycine [extracellular] ⇌ L-cysteinylglycine [periplasm] | several | - | - | -
L-cysteinylglycine transport via ABC system, periplasmatic | ATP [cytoplasm] + L-cysteinylglycine [periplasm] + H2O [cytoplasm] → ADP [cytoplasm] + L-cysteinylglycine [cytoplasm] + H+ [cytoplasm] + phosphate [cytoplasm] | several | - | - | -
Choline diffusion extracellular to periplasm | Choline [extracellular] ⇌ Choline [periplasm] | several | - | - | -
choline transport via proton symport, reversible, periplasmatic | Choline [periplasm] + H+ [periplasm] ⇌ Choline [cytoplasm] + H+ [cytoplasm] | several | - | - | -
Chloride diffusion extracellular to periplasm | Chloride [extracellular] ⇌ Chloride [periplasm] | several | - | - | -
Major Facilitator(MFS) TCDB:2.A.1.14.6, periplasmatic | Chloride [periplasm] ⇌ Chloride [cytoplasm] | several | - | - | -
carbon dioxide diffusion extracellular to periplasm | CO2 [extracellular] ⇌ CO2 [periplasm] | several | - | - | -
CO2 Transporter via Diffusion, periplasmatic | CO2 [periplasm] ⇌ CO2 [cytoplasm] | several | - | - | -
Co2+ diffusion extracellular to periplasm | Co2+ [extracellular] ⇌ Co2+ [periplasm] | several | - | - | -
cobalt transport in/out via permease (no H+), periplasmatic | Co2+ [cytoplasm] ⇌ Co2+ [periplasm] | several | - | - | -
cytosine diffusion extracellular to periplasm | cytosine [extracellular] ⇌ cytosine [periplasm] | several | - | - | -
cytosine transport in via proton symport, periplasmatic | cytosine [periplasm] + H+ [periplasm] → cytosine [cytoplasm] + H+ [cytoplasm] | several | - | - | -
Cu2+ diffusion extracellular to periplasm | Cu2+ [extracellular] ⇌ Cu2+ [periplasm] | several | - | - | -
Copper transport via ABC system, periplasmatic | ATP [cytoplasm] + Cu2+ [periplasm] + H2O [cytoplasm] → ADP [cytoplasm] + Cu2+ [cytoplasm] + H+ [cytoplasm] + phosphate [cytoplasm] | several | - | - | -
Copper export via ATPase, periplasmatic | ATP [cytoplasm] + Cu2+ [cytoplasm] + H2O [cytoplasm] → ADP [cytoplasm] + Cu2+ [periplasm] + H+ [cytoplasm] + phosphate [cytoplasm] | several | - | - | -
laurate diffusion extracellular to periplasm | laurate [extracellular] ⇌ laurate [periplasm] | several | - | - | -
Fatty acid (dodecanoate) transport via facilitated irreversible diffusion, periplasmatic | laurate [periplasm] ⇌ laurate [cytoplasm] | several | - | - | -
ethanesulfonate diffusion extracellular to periplasm | ethanesulfonate [extracellular] ⇌ ethanesulfonate [periplasm] | several | - | - | -
ethanesulfonate transport via ABC system, periplasmatic | ATP [cytoplasm] + ethanesulfonate [periplasm] + H2O [cytoplasm] → ADP [cytoplasm] + ethanesulfonate [cytoplasm] + H+ [cytoplasm] + phosphate [cytoplasm] | several | - | - | -
Fe2+ diffusion extracellular to periplasm | Fe2+ [extracellular] ⇌ Fe2+ [periplasm] | several | - | - | -
iron (II) transport via ABC system, periplasmatic | ATP [cytoplasm] + Fe2+ [periplasm] + H2O [cytoplasm] → ADP [cytoplasm] + Fe2+ [cytoplasm] + H+ [cytoplasm] + phosphate [cytoplasm] | several | - | - | -
Fe3+ diffusion extracellular to periplasm | Fe3+ [extracellular] ⇌ Fe3+ [periplasm] | several | - | - | -
iron (III) transport via ABC system, periplasmatic | ATP [cytoplasm] + Fe3+ [periplasm] + H2O [cytoplasm] → ADP [cytoplasm] + Fe3+ [cytoplasm] + H+ [cytoplasm] + phosphate [cytoplasm] | several | 3.6.3.30 | - | -
Ferrichrome diffusion extracellular to periplasm | Ferrichrome [extracellular] ⇌ Ferrichrome [periplasm] | several | - | - | -
Ferrichrome transport via ABC module, periplasmatic | ATP [cytoplasm] + Ferrichrome [periplasm] + H2O [cytoplasm] → ADP [cytoplasm] + Ferrichrome [cytoplasm] + H+ [cytoplasm] + phosphate [cytoplasm] | several | 3.6.3.34 | - | -
Folate diffusion extracellular to periplasm | Folate [extracellular] ⇌ Folate [periplasm] | several | - | - | -
FOLt, periplasmatic | Folate [periplasm] + H+ [periplasm] ⇌ Folate [cytoplasm] + H+ [cytoplasm] | several | - | - | -
D-Fructose diffusion extracellular to periplasm | D-Fructose [extracellular] ⇌ D-Fructose [periplasm] | several | - | - | -
D-fructose transport via PEP:Pyr PTS, periplasmatic | D-Fructose [periplasm] + Phosphoenolpyruvate [cytoplasm] → D-Fructose 1-phosphate [cytoplasm] + Pyruvate [cytoplasm] | several | - | - | -
Fumarate diffusion extracellular to periplasm | Fumarate [extracellular] ⇌ Fumarate [periplasm] | several | - | - | -
fumarate reversible transport via symport, periplasmatic | Fumarate [periplasm] + H+ [periplasm] ⇌ Fumarate [cytoplasm] + H+ [cytoplasm] | several | - | - | -
D-Galactarate diffusion extracellular to periplasm | D-Galactarate [extracellular] ⇌ D-Galactarate [periplasm] | several | - | - | -
galactarate transport in via proton symport, periplasmatic | D-Galactarate [periplasm] + H+ [periplasm] ⇌ D-Galactarate [cytoplasm] + H+ [cytoplasm] | several | - | - | -
galactitol diffusion extracellular to periplasm | galactitol [extracellular] ⇌ galactitol [periplasm] | several | - | - | -
Galactitol transport via PEP:Pyr PTS, periplasmatic | galactitol [periplasm] + Phosphoenolpyruvate [cytoplasm] → Galactitol 1-phosphate [cytoplasm] + Pyruvate [cytoplasm] | several | - | - | -
D-Glucosamine diffusion extracellular to periplasm | D-Glucosamine [extracellular] ⇌ D-Glucosamine [periplasm] | several | - | - | -
D-glucosamine transport via PEP:Pyr PTS, periplasmatic | D-Glucosamine [periplasm] + Phosphoenolpyruvate [cytoplasm] → D-Glucosamine 6-phosphate [cytoplasm] + Pyruvate [cytoplasm] | several | - | - | -
D-gluconate diffusion extracellular to periplasm | D-gluconate [extracellular] ⇌ D-gluconate [periplasm] | several | - | - | -
D-glucarate(2-) diffusion extracellular to periplasm | D-glucarate(2-) [extracellular] ⇌ D-glucarate(2-) [periplasm] | several | - | - | -
glucarate transport in via proton symport, periplasmatic | D-glucarate(2-) [periplasm] + H+ [periplasm] ⇌ D-glucarate(2-) [cytoplasm] + H+ [cytoplasm] | several | - | - | -
D-glucose diffusion extracellular to periplasm | D-glucose [extracellular] ⇌ D-glucose [periplasm] | several | - | - | -
D-glucose transport via ABC system, periplasmatic | ATP [cytoplasm] + D-glucose [periplasm] + H2O [cytoplasm] → ADP [cytoplasm] + D-glucose [cytoplasm] + H+ [cytoplasm] + phosphate [cytoplasm] | several | 3.6.3.17 | - | -
D-glucose transport via PEP:Pyr PTS, periplasmatic | D-glucose [periplasm] + Phosphoenolpyruvate [cytoplasm] → D-Glucose 6-phosphate [cytoplasm] + Pyruvate [cytoplasm] | several | - | - | -
L-glutamate diffusion extracellular to periplasm | L-glutamate [extracellular] ⇌ L-glutamate [periplasm] | several | - | - | -
L-glutamate transport via ABC system, periplasmatic | ATP [cytoplasm] + L-glutamate [periplasm] + H2O [cytoplasm] → ADP [cytoplasm] + L-glutamate [cytoplasm] + H+ [cytoplasm] + phosphate [cytoplasm] | several | 3.6.3.21 | - | -
Glycyl-L-asparagine diffusion extracellular to periplasm | Glycyl-L-asparagine [extracellular] ⇌ Glycyl-L-asparagine [periplasm] | several | - | - | -
Glycyl-L-asparagine transport via ABC system, periplasmatic | ATP [cytoplasm] + Glycyl-L-asparagine [periplasm] + H2O [cytoplasm] → ADP [cytoplasm] + Glycyl-L-asparagine [cytoplasm] + H+ [cytoplasm] + phosphate [cytoplasm] | several | - | - | -
Glycyl-L-aspartate diffusion extracellular to periplasm | Glycyl-L-aspartate [extracellular] ⇌ Glycyl-L-aspartate [periplasm] | several | - | - | -
Glycyl-L-aspartate transport via ABC system, periplasmatic | ATP [cytoplasm] + Glycyl-L-aspartate [periplasm] + H2O [cytoplasm] → ADP [cytoplasm] + Glycyl-L-aspartate [cytoplasm] + H+ [cytoplasm] + phosphate [cytoplasm] | several | - | - | -
glycine betaine diffusion extracellular to periplasm | glycine betaine [extracellular] ⇌ glycine betaine [periplasm] | several | - | - | -
Glycine betaine transport via ABC system, periplasmatic | ATP [cytoplasm] + glycine betaine [periplasm] + H2O [cytoplasm] → ADP [cytoplasm] + glycine betaine [cytoplasm] + H+ [cytoplasm] + phosphate [cytoplasm] | several | - | - | -
Glycerol 3-phosphate diffusion extracellular to periplasm | Glycerol 3-phosphate [extracellular] ⇌ Glycerol 3-phosphate [periplasm] | several | - | - | -
sn-Glycerol 3-phosphate transport via ABC system, periplasmatic | ATP [cytoplasm] + Glycerol 3-phosphate [periplasm] + H2O [cytoplasm] → ADP [cytoplasm] + Glycerol 3-phosphate [cytoplasm] + H+ [cytoplasm] + phosphate [cytoplasm] | several | 3.6.3.20 | - | -
Gly-Cys diffusion extracellular to periplasm | Gly-Cys [extracellular] ⇌ Gly-Cys [periplasm] | several | - | - | -
Gly-Cys ABC transporter, periplasmatic | ATP [cytoplasm] + Gly-Cys [periplasm] + H2O [cytoplasm] → ADP [cytoplasm] + Gly-Cys [cytoplasm] + H+ [cytoplasm] + phosphate [cytoplasm] | several | - | - | -
Glycerol diffusion extracellular to periplasm | Glycerol [extracellular] ⇌ Glycerol [periplasm] | several | - | - | -
Glycerol Transport via Channel, periplasmatic | Glycerol [cytoplasm] ⇌ Glycerol [periplasm] | several | - | - | -
Glycyl-L-glutamine diffusion extracellular to periplasm | Glycyl-L-glutamine [extracellular] ⇌ Glycyl-L-glutamine [periplasm] | several | - | - | -
Glycyl-L-glutamine transport via ABC system, periplasmatic | ATP [cytoplasm] + Glycyl-L-glutamine [periplasm] + H2O [cytoplasm] → ADP [cytoplasm] + Glycyl-L-glutamine [cytoplasm] + H+ [cytoplasm] + phosphate [cytoplasm] | several | - | - | -
Glycyl-L-glutamate diffusion extracellular to periplasm | Glycyl-L-glutamate [extracellular] ⇌ Glycyl-L-glutamate [periplasm] | several | - | - | -
Glycyl-L-glutamate transport via ABC system, periplasmatic | ATP [cytoplasm] + Glycyl-L-glutamate [periplasm] + H2O [cytoplasm] → ADP [cytoplasm] + Glycyl-L-glutamate [cytoplasm] + H+ [cytoplasm] + phosphate [cytoplasm] | several | - | - | -
Glycylleucine diffusion extracellular to periplasm | Glycylleucine [extracellular] ⇌ Glycylleucine [periplasm] | several | - | - | -
Transport of Glycylleucine by the Apical Pept1 Amino Acid Transporters, periplasmatic | Glycylleucine [periplasm] + H+ [periplasm] → Glycylleucine [cytoplasm] + H+ [cytoplasm] | several | - | - | -
Glycyl-L-methionine diffusion extracellular to periplasm | Glycyl-L-methionine [extracellular] ⇌ Glycyl-L-methionine [periplasm] | several | - | - | -
Glycyl-L-methionine transport via ABC system, periplasmatic | ATP [cytoplasm] + Glycyl-L-methionine [periplasm] + H2O [cytoplasm] → ADP [cytoplasm] + Glycyl-L-methionine [cytoplasm] + H+ [cytoplasm] + phosphate [cytoplasm] | several | - | - | -
Glycylphenylalanine diffusion extracellular to periplasm | Glycylphenylalanine [extracellular] ⇌ Glycylphenylalanine [periplasm] | several | - | - | -
Glycyl-L-phenylalanine transport via ABC system, periplasmatic | ATP [cytoplasm] + Glycylphenylalanine [periplasm] + H2O [cytoplasm] → ADP [cytoplasm] + Glycylphenylalanine [cytoplasm] + H+ [cytoplasm] + phosphate [cytoplasm] | several | - | - | -
Glycylproline diffusion extracellular to periplasm | Glycylproline [extracellular] ⇌ Glycylproline [periplasm] | several | - | - | -
Glycyl-L-proline transport via ABC system, periplasmatic | ATP [cytoplasm] + Glycylproline [periplasm] + H2O [cytoplasm] → ADP [cytoplasm] + Glycylproline [cytoplasm] + H+ [cytoplasm] + phosphate [cytoplasm] | several | - | - | -
Glycyl-L-tyrosine diffusion extracellular to periplasm | Glycyl-L-tyrosine [extracellular] ⇌ Glycyl-L-tyrosine [periplasm] | several | - | - | -
Glycyl-L-tyrosine transport via ABC system, periplasmatic | ATP [cytoplasm] + Glycyl-L-tyrosine [periplasm] + H2O [cytoplasm] → ADP [cytoplasm] + Glycyl-L-tyrosine [cytoplasm] + H+ [cytoplasm] + phosphate [cytoplasm] | several | - | - | -
Guanine diffusion extracellular to periplasm | Guanine [extracellular] ⇌ Guanine [periplasm] | several | - | - | -
guanine transport in via proton symport, periplasmatic | Guanine [periplasm] + H+ [periplasm] → Guanine [cytoplasm] + H+ [cytoplasm] | several | - | - | -
Water diffusion extracellular to periplasm | H2O [extracellular] ⇌ H2O [periplasm] | several | - | - | -
H2O Transport via Diffusion, periplasmatic | H2O [periplasm] ⇌ H2O [cytoplasm] | several | - | - | -
Malonate diffusion extracellular to periplasm | Malonate [extracellular] ⇌ Malonate [periplasm] | several | - | - | -
Transport of malonate [extraorganism-cytosol](secondary symport), periplasmatic | Malonate [periplasm] + Sodium [periplasm] ⇌ Malonate [cytoplasm] + Sodium [cytoplasm] | several | - | - | -
Hexadecanoate (n-C16:0) diffusion extracellular to periplasm | Hexadecanoate (n-C16:0) [extracellular] ⇌ Hexadecanoate (n-C16:0) [periplasm] | several | - | - | -
Hexadecanoate transport via proton symport, periplasmatic | H+ [periplasm] + Hexadecanoate (n-C16:0) [periplasm] → H+ [cytoplasm] + Hexadecanoate (n-C16:0) [cytoplasm] | several | - | - | -

Subsystem: Transport, periplasmatic